UDP-alpha-D-glucuronate biosynthesis in Tepidibacillus decaturensis

Class: Nucleotide-sugar biosynthesis. Proteins placed by automatic annotation (unreviewed entries).

Sub-pathway: UDP-alpha-D-glucuronate from UDP-alpha-D-glucose
Step 1 of 1: UDP-glucose 6-dehydrogenase (EC 1.1.1.22). Genes: U473_07705 (A0A135L4W3), U473_12340 (A0A135L6T6)
  UDP-alpha-D-glucose + 2 NAD(+) + H2O = UDP-alpha-D-glucuronate + 2 NADH + 3 H(+) [RHEA:23596]
